# ADGRG1
Organism: Ovis aries

Receptors in cell-cell communication lists:
TGM2: listed by ConnectomeDB2025; inferred from the human pair; PMID 16757564